# STARD3
Organism: Homo sapiens

Predicted complexes listed under this subunit:
- STARD3, ADCK1 [hu.MAP3]
- STARD3, KCNMB2 [hu.MAP3]
- FOXF2, STARD3, SDF4 [hu.MAP2]